Organism: Candidatus Nitrospira inopinata. Proteins placed by automatic annotation (unreviewed entries).

Sub-pathway: protein N(6)-(lipoyl)lysine from octanoyl-[acyl-carrier-protein]
Step 1 of 2: lipoyl(octanoyl) transferase (EC 2.3.1.181). Genes: lipB (NITINOP_1304, A0A0S4KPJ8)
  octanoyl-[ACP] + L-lysyl-[protein] = N(6)-octanoyl-L-lysyl-[protein] + holo-[ACP] + H(+) [RHEA:17665]
Step 2 of 2: lipoyl synthase (EC 2.8.1.8). Genes: lipA (NITINOP_2244, A0A0S4KV68)
  [[Fe-S] cluster scaffold protein carrying a second [4Fe-4S](2+) cluster] + N(6)-octanoyl-L-lysyl-[protein] + 2 oxidized [2Fe-2S]-[ferredoxin] + 2 S-adenosyl-L-methionine + 4 H(+) = [[Fe-S] cluster scaffold protein] + N(6)-[(R)-dihydrolipoyl]-L-lysyl-[protein] + 4 Fe(3+) + 2 hydrogen sulfide + 2 5'-deoxyadenosine + 2 L-methionine + 2 reduced [2Fe-2S]-[ferredoxin] [RHEA:16585]

Pathway: protein lipoylation via endogenous pathway (protein modification) in Candidatus Nitrospira inopinata.
